Protein modification > phosphorylation > TKL protein kinase superfamily > protein kinase (LRR-XI)
Acer truncatum, MapMan bin assignment (PLAZA 5.0)

Identifier: 18.4.1.11
Parent bin: Protein modification > phosphorylation > TKL protein kinase superfamily

Genes assigned to this bin (25):
- Atru.chr1.2777
- Atru.chr1.745_Atru.chr1.746
- Atru.chr1.966
- Atru.chr1.995
- Atru.chr10.1786
- Atru.chr10.201
- Atru.chr10.246
- Atru.chr13.1990
- Atru.chr13.2256
- Atru.chr13.2328
- Atru.chr13.263
- Atru.chr13.923
- Atru.chr2.1071
- Atru.chr2.1139
- Atru.chr2.1840
- Atru.chr3.1097_Atru.chr3.1098
- Atru.chr3.1101
- Atru.chr4.1795
- Atru.chr4.1809
- Atru.chr5.1861
- Atru.chr5.1937
- Atru.chr5.2144
- Atru.chr6.505
- Atru.chr7.195
- Atru.chr7.2076
